Organism: Aegilops tauschii
Source: MapMan bin assignment (PLAZA 5.0)

Genes assigned to this bin (1):
- AET3Gv20392000

MapMan bin: Protein biosynthesis > organelle machinery > mitochondrial ribosome > large ribosomal subunit proteome > component mtRPL3
Identifier: 17.7.1.1.4
Parent bin: Protein biosynthesis > organelle machinery > mitochondrial ribosome > large ribosomal subunit proteome
